Organism: Trichodelitschia bisporula. Proteins placed by automatic annotation (unreviewed entries).

Member: 4-hydroxybenzoate polyprenyltransferase (EC 2.5.1.39). Genes: EJ06DRAFT_72308 (A0A6G1HTS2)
  an all-trans-polyprenyl diphosphate + 4-hydroxybenzoate = a 4-hydroxy-3-(all-trans-polyprenyl)benzoate + diphosphate [RHEA:44504]

Pathway: terpenoid biosynthesis (secondary metabolite biosynthesis) in Trichodelitschia bisporula.
